Pyrimidine salvage in Simkaniaceae bacterium

Genome GCA_018399055.1 (Chlamydiota); 6 of 11 orthologous groups present.

- Upp, Uracil phosphoribosyltransferase (COG0035; EC 2.4.2.9): KFB95_05445 (QVL54765.1, 183 aa)
  UMP + diphosphate = 5-phospho-alpha-D-ribose 1-diphosphate + uracil
- Udk, Uridine kinase (COG0572; EC 2.7.1.48): KFB95_05015 (QVL54683.1, 239 aa)
  (1) uridine + ATP = UMP + ADP + H(+). (2) cytidine + ATP = CMP + ADP + H(+)
- NrdB, Ribonucleotide reductase beta subunit (COG0208; EC 1.17.4.1): KFB95_07730 (QVL55193.1, 341 aa)
  a 2'-deoxyribonucleoside 5'-diphosphate + [thioredoxin]-disulfide + H2O = a ribonucleoside 5'-diphosphate + [thioredoxin]-dithiol
- NrdA, Ribonucleotide reductase alpha subunit (COG0209; EC 1.17.4.1): KFB95_07725 (QVL55192.1, 1076 aa)
  a 2'-deoxyribonucleoside 5'-diphosphate + [thioredoxin]-disulfide + H2O = a ribonucleoside 5'-diphosphate + [thioredoxin]-dithiol
- Tdk, Thymidine kinase (COG1435; EC 2.7.1.21): KFB95_00605 (QVL55738.1, 206 aa)
  thymidine + ATP = dTMP + ADP + H(+)
- URH1, Pyrimidine-specific ribonucleoside hydrolase (COG1957; EC 3.2.2.8): KFB95_05720 (QVL54814.1, 350 aa)
  a pyrimidine ribonucleoside + H2O = a pyrimidine nucleobase + D-ribose
Not found in this genome: Cdd (COG0295), SsnA (COG0402), PyrR (COG2065), DeoA (COG0213), Udp (COG2820)
